Organism: Sequoiadendron giganteum
Source: MapMan bin assignment (PLAZA 5.0)

Genes assigned to this bin (1):
- SEGI_16932

MapMan bin: Amino acid metabolism > degradation > gamma-aminobutyrate (GABA) > gamma-aminobutyric acid pyruvate transaminase
Identifier: 4.2.2.1
Parent bin: Amino acid metabolism > degradation > gamma-aminobutyrate (GABA)
